Fatty acid oxidation in Alistipes indistinctus YIT 12060
Subsystem of AGORA2 Alistipes indistinctus YIT 12060, a genome-scale metabolic model of Alistipes indistinctus YIT 12060, version 2.01. It holds 3 reactions and 3 genes.

1. Acetyl Coenzyme A Carboxylase (ACCOAC), EC 6.4.1.2
   Acetyl-CoA + ATP + Bicarbonate -> ADP + proton + Malonyl-CoA + hydrogenphosphate  (cytosol)
   Genes: 742725.3.peg.1766

2. Malonyl Coenzyme A-Acp Transacylase (MCOATA), EC 2.3.1.85
   acyl carrier protein + Malonyl-CoA <-> Coenzyme A + Malonyl-[acyl-carrier protein]  (cytosol)
   Genes: 742725.3.peg.1766

3. Acetyl Coenzyme A Acp Transacylase (ACOATA), EC 2.3.1.38
   acyl carrier protein + Acetyl-CoA <-> Acetyl-ACP + Coenzyme A  (cytosol)
   Genes: g.27472.CDS.1722 and g.27472.CDS.413

Genes: 742725.3.peg.1766, g.27472.CDS.1722, g.27472.CDS.413